Organism: Chenopodium quinoa
Source: MapMan bin assignment (MapMan store resource 546)

Genes assigned to this bin (2):
- aur62003159-ra
- aur62007979-ra

MapMan bin: Phytohormone action > brassinosteroid > biosynthesis > steroid 22-alpha-hydroxylase (DWF4)
Identifier: 11.3.1.1
Parent bin: Phytohormone action > brassinosteroid > biosynthesis
